A KEGG organism pathway
Organism: Kinneretia aquatilis (Prokaryotes > Bacteria > Betaproteobacteria > Roseateles)
The steps and any description are KEGG's general ones. This genome's genes are matched to them by orthology.

## Genes
* mutS (K9V56_012610): DNA mismatch repair protein MutS [K03555]
* mutL (K9V56_011670): DNA mismatch repair endonuclease MutL [K03572]
* K9V56_007050: 3'-5' exonuclease [K03657; EC 5.6.2.4]
* K9V56_015365: ATP-dependent helicase [K03657; EC 5.6.2.4]
* sbcB (K9V56_013520): exodeoxyribonuclease I [K01141; EC 3.1.11.1]
* xseA (K9V56_014420): exodeoxyribonuclease VII large subunit [K03601; EC 3.1.11.6]
* xseB (K9V56_006955): exodeoxyribonuclease VII small subunit [K03602; EC 3.1.11.6]
* recJ (K9V56_006900): single-stranded-DNA-specific exonuclease RecJ [K07462; EC 3.1.-.-]
* K9V56_022965: single-stranded DNA-binding protein [K03111]
* dnaE (K9V56_013500): DNA polymerase III subunit alpha [K02337; EC 2.7.7.7]
* dnaN (K9V56_023110): DNA polymerase III subunit beta [K02338; EC 2.7.7.7]
* dnaX (K9V56_008210): DNA polymerase III subunit gamma/tau [K02343; EC 2.7.7.7]
* holA (K9V56_021365): DNA polymerase III subunit delta [K02340; EC 2.7.7.7]
* holB (K9V56_011795): DNA polymerase III subunit delta' [K02341; EC 2.7.7.7]
* K9V56_000020: 3'-5' exonuclease [K02342; EC 2.7.7.7]
* dnaQ (K9V56_009475): DNA polymerase III subunit epsilon [K02342; EC 2.7.7.7]
* K9V56_012950: DNA polymerase III subunit chi [K02339; EC 2.7.7.7]
* ligA (K9V56_010890): NAD-dependent DNA ligase LigA [K01972; EC 6.5.1.2]

This pathway is Mismatch repair - Kinneretia aquatilis.
KEGG pathway paqa03430
Class: Genetic Information Processing > Replication and repair
